Pathway: Spliceosome - Plasmodium adleri
KEGG pathway plag03040
Organism: Plasmodium adleri (Eukaryotes > Protists > Alveolates > Apicomplexans)
Derived from the reference map by orthology, which does not show that the pathway is active here.
Class: Genetic Information Processing > Transcription

[Genes]
  PADL01_0818100 (39741402): heat shock 70kDa protein 1/6/8 [K03283]
  PADL01_0830900 (39741530): heat shock 70kDa protein 1/6/8 [K03283]
  PADL01_0217500 (39739850): SNW domain-containing protein 1 [K06063]
  PADL01_0804200 (39741264): peptidyl-prolyl isomerase H (cyclophilin H) [K09567; EC 5.2.1.8]
  PADL01_0307400 (39739933): pre-mRNA-processing factor 19 [K10599; EC 2.3.2.27]
  PADL01_1414500 (39744086): small nuclear ribonucleoprotein B and B' [K11086]
  PADL01_1123800 (39742483): small nuclear ribonucleoprotein D1 [K11087]
  PADL01_0909000 (39741620): small nuclear ribonucleoprotein D3 [K11088]
  PADL01_1368600 (39743933): U2 small nuclear ribonucleoprotein A' [K11092]
  PADL01_1366000 (39743907): U1 small nuclear ribonucleoprotein 70kDa [K11093]
  PADL01_0934200 (39741870): U2 small nuclear ribonucleoprotein B'' [K11094]
  PADL01_0811900 (39741341): U1 small nuclear ribonucleoprotein C [K11095]
  PADL01_0217300 (39739848): small nuclear ribonucleoprotein D2 [K11096]
  PADL01_1349300 (39743739): small nuclear ribonucleoprotein E [K11097]
  PADL01_1125200 (39742497): small nuclear ribonucleoprotein F [K11098]
  PADL01_0821500 (39741436): small nuclear ribonucleoprotein G [K11099]
  PADL01_0322600 (39740084): U4/U6.U5 tri-snRNP-associated protein 1 [K11984]
  PADL01_0519300 (39740508): U6 snRNA-associated Sm-like protein LSm2 [K12621]
  PADL01_0819100 (39741412): U6 snRNA-associated Sm-like protein LSm3 [K12622]
  PADL01_1105200 (39742298): U6 snRNA-associated Sm-like protein LSm4 [K12623]
  PADL01_1443300 (39744370): U6 snRNA-associated Sm-like protein LSm5 [K12624]
  PADL01_1323900 (39743486): U6 snRNA-associated Sm-like protein LSm6 [K12625]
  PADL01_1209600 (39742804): U6 snRNA-associated Sm-like protein LSm7 [K12626]
  PADL01_0828500 (39741506): U6 snRNA-associated Sm-like protein LSm8 [K12627]
  PADL01_1343000 (39743676): U4/U6 small nuclear ribonucleoprotein PRP4 [K12662]
  PADL01_0527700 (39740592): peptidyl-prolyl cis-trans isomerase-like 1 [K12733; EC 5.2.1.8]
  PADL01_0507500 (39740391): ATP-dependent RNA helicase DDX46/PRP5 [K12811; EC 5.6.2.7]
  PADL01_0208500 (39739761): ATP-dependent RNA helicase UAP56/SUB2 [K12812; EC 5.6.2.7]
  PADL01_1363200 (39743879): pre-mRNA-splicing factor ATP-dependent RNA helicase DHX38/PRP16 [K12815; EC 5.6.2.6]
  PADL01_1220900 (39742917): pre-mRNA-processing factor 17 [K12816]
  PADL01_0921700 (39741747): pre-mRNA-splicing factor 18 [K12817]
  PADL01_1028500 (39742163): ATP-dependent RNA helicase DHX8/PRP22 [K12818; EC 5.6.2.6]
  PADL01_0608300 (39740718): pre-mRNA-processing factor SLU7 [K12819]
  PADL01_0916600 (39741696): pre-mRNA-splicing factor ATP-dependent RNA helicase DHX15/PRP43 [K12820; EC 5.6.2.6]
  PADL01_1315400 (39743401): pre-mRNA-processing factor 40 [K12821]
  PADL01_1227700 (39742986): ATP-dependent RNA helicase DDX5/DBP2 [K12823; EC 5.6.2.7]
  PADL01_1445900 (39744396): ATP-dependent RNA helicase DDX5/DBP2 [K12823; EC 5.6.2.7]
  PADL01_1474300 (39744679): splicing factor 3A subunit 1 [K12825]
  PADL01_0617900 (39740813): splicing factor 3A subunit 2 [K12826]
  PADL01_0923700 (39741767): splicing factor 3A subunit 3 [K12827]
  PADL01_0307700 (39739936): splicing factor 3B subunit 1 [K12828]
  PADL01_1461600 (39744553): splicing factor 3B subunit 2 [K12829]
  PADL01_1235400 (39743062): splicing factor 3B subunit 3 [K12830]
  PADL01_1419700 (39744138): splicing factor 3B subunit 4 [K12831]
  PADL01_1354800 (39743794): splicing factor 3B subunit 5 [K12832]
  PADL01_1225500 (39742964): pre-mRNA branch site protein p14 [K12833]
  PADL01_1016900 (39742048): PHD finger-like domain-containing protein 5A [K12834]
  PADL01_1017000 (39742049): PHD finger-like domain-containing protein 5A [K12834]
  PADL01_1117400 (39742420): splicing factor U2AF 35 kDa subunit [K12836]
  PADL01_1468700 (39744623): splicing factor U2AF 65 kDa subunit [K12837]
  PADL01_1454000 (39744477): splicing factor 45 [K12840]
  PADL01_1402200 (39743964): U2-associated protein SR140 [K12842]
  PADL01_1308200 (39743328): U4/U6 small nuclear ribonucleoprotein PRP3 [K12843]
  PADL01_0408600 (39740173): U4/U6 small nuclear ribonucleoprotein PRP31 [K12844]
  PADL01_1122100 (39742466): U4/U6 small nuclear ribonucleoprotein SNU13 [K12845]
  PADL01_1315900 (39743406): U4/U6.U5 tri-snRNP-associated protein 2 [K12847]
  PADL01_1130900 (39742554): pre-mRNA-splicing factor 38A [K12849]
  PADL01_1406900 (39744010): pre-mRNA-splicing factor 38B [K12850]
  PADL01_1002300 (39741902): 116 kDa U5 small nuclear ribonucleoprotein component [K12852]
  PADL01_0421200 (39740299): pre-mRNA-splicing helicase BRR2 [K12854; EC 5.6.2.6]
  PADL01_1108400 (39742330): pre-mRNA-processing factor 6 [K12855]
  PADL01_0405000 (39740137): pre-mRNA-processing factor 8 [K12856]
  PADL01_0822000 (39741441): Prp8 binding protein [K12857]
  PADL01_0517500 (39740490): ATP-dependent RNA helicase DDX23/PRP28 [K12858; EC 5.6.2.7]
  PADL01_1232200 (39743030): U5 snRNP protein, DIM1 family [K12859]
  PADL01_1032000 (39742198): pre-mRNA-splicing factor CDC5/CEF1 [K12860]
  PADL01_0612700 (39740761): pre-mRNA-splicing factor SPF27 [K12861]
  PADL01_0300900 (39739868): pleiotropic regulator 1 [K12862]
  PADL01_0720500 (39741131): protein CWC15 [K12863]
  PADL01_1136800 (39742613): beta-catenin-like protein 1 [K12864]
  PADL01_1236500 (39743073): pre-mRNA-splicing factor SYF1 [K12867]
  PADL01_0403300 (39740120): crooked neck [K12869]
  PADL01_1471900 (39744655): pre-mRNA-splicing factor ISY1 [K12870]
  PADL01_1451500 (39744452): coiled-coil domain-containing protein 12 [K12871]
  PADL01_1248400 (39743193): pre-mRNA-splicing factor RBM22/SLT11 [K12872]
  PADL01_0521800 (39740533): bud site selection protein 31 [K12873]
  PADL01_1351800 (39743764): intron-binding protein aquarius [K12874]
  PADL01_1405600 (39743997): RNA-binding protein 8A [K12876]
  PADL01_0723200 (39741158): protein mago nashi [K12877]
  PADL01_0614000 (39740774): THO complex subunit 4 [K12881]
  PADL01_0414700 (39740233): nuclear cap-binding protein subunit 2 [K12883]
  PADL01_0516300 (39740478): serine/arginine-rich splicing factor 1 [K12890]
  PADL01_1117900 (39742425): serine/arginine-rich splicing factor 1 [K12890]
  PADL01_1020900 (39742087): serine/arginine-rich splicing factor 4/5/6 [K12893]
  PADL01_0502200 (39740338): serine/arginine-rich splicing factor 10 [K12900]
  PADL01_0421400 (39740301): ATP-dependent RNA helicase [K13025; EC 5.6.2.7]
  PADL01_0621700 (39740851): splicing factor 1 [K13095]
  PADL01_1246800 (39743177): pre-mRNA-splicing factor CWC26 [K13106]
  PADL01_0318400 (39740042): RNA-binding motif protein, X-linked 2 [K13107]
  PADL01_1306600 (39743312): smad nuclear-interacting protein 1 [K13108]
  PADL01_1013500 (39742014): splicing factor YJU2 [K28527]
